Organism: Simiduia aestuariiviva. Proteins placed by automatic annotation (unreviewed entries).

Sub-pathway: 5-phospho-alpha-D-ribose 1-diphosphate from D-ribose 5-phosphate (route I)
Step 1 of 1: ribose-phosphate diphosphokinase (EC 2.7.6.1). Genes: prs (FHS30_003359, A0A839UQM3)
  D-ribose 5-phosphate + ATP = 5-phospho-alpha-D-ribose 1-diphosphate + AMP + H(+) [RHEA:15609]

Not placed at a step:
Member: phosphopentomutase (EC 5.4.2.7). Genes: deoB (FHS30_002715, A0A839UNU1)
  alpha-D-ribose 1-phosphate = D-ribose 5-phosphate [RHEA:18793]
  2-deoxy-alpha-D-ribose 1-phosphate = 2-deoxy-D-ribose 5-phosphate [RHEA:27658]

Pathway: 5-phospho-alpha-D-ribose 1-diphosphate biosynthesis (metabolic intermediate biosynthesis) in Simiduia aestuariiviva.
